External stimuli response > gravity > sensing and signalling > regulatory protein factor (RLD)
Digitaria exilis, MapMan bin assignment (PLAZA 5.0)

Identifier: 26.3.1.3
Parent bin: External stimuli response > gravity > sensing and signalling

Genes assigned to this bin (3):
- Dexi5B01G0039500
- Dexi3A01G0008150
- Dexi5A01G0039830
